Cell cycle organisation > cytokinesis > preprophase microtubule organization
Citrus clementina, MapMan bin assignment (PLAZA 5.0)

Identifier: 13.4.1
Parent bin: Cell cycle organisation > cytokinesis
Child terms with annotated genes: Cell cycle organisation > cytokinesis > preprophase microtubule organization > microtubule-associated protein (MOR1) (1); Cell cycle organisation > cytokinesis > preprophase microtubule organization > TON1-TRM-PP2A (TTP) preprophase band formation complex (11); Cell cycle organisation > cytokinesis > preprophase microtubule organization > mitosis division plane protein (TAN1) (1); Cell cycle organisation > cytokinesis > preprophase microtubule organization > microtubule orientation regulator (CLASP) (1); Cell cycle organisation > cytokinesis > preprophase microtubule organization > microtubule orientation-stabilizing factor (SABRE) (1); Cell cycle organisation > cytokinesis > preprophase microtubule organization > microtubule-based motor protein (Kinesin-14) (2)

Cell cycle organisation > cytokinesis > preprophase microtubule organization > microtubule-associated protein (MOR1) (1):
- LOC18051272 (protein MOR1)

Cell cycle organisation > cytokinesis > preprophase microtubule organization > TON1-TRM-PP2A (TTP) preprophase band formation complex (11):
LOC18032467, LOC18038514, LOC18038540, LOC18044251, LOC18044747, LOC18045261, LOC18047517, LOC18048398, LOC18048517, LOC18049473, LOC18051923

Cell cycle organisation > cytokinesis > preprophase microtubule organization > mitosis division plane protein (TAN1) (1):
Ciclev10003680m.g

Cell cycle organisation > cytokinesis > preprophase microtubule organization > microtubule orientation regulator (CLASP) (1):
- LOC18049263 (CLIP-associated protein)

Cell cycle organisation > cytokinesis > preprophase microtubule organization > microtubule orientation-stabilizing factor (SABRE) (1):
- LOC18040929 (protein SABRE)

Cell cycle organisation > cytokinesis > preprophase microtubule organization > microtubule-based motor protein (Kinesin-14) (2):
- LOC18051772 (kinesin-like protein KIN-14C)
- LOC18054591 (kinesin-like protein KIN-14N)
